Organism: Zea mays
Source: MapMan bin assignment (MapMan store resource 537)

Endoplasmic reticulum (17):
LOC100192937 LOC100282141 LOC100282296 LOC100381521 LOC100383981 LOC103641411 LOC606409 LOC606410 LOC606411 LOC606412 LOC606413 LOC606414 LOC606415 LOC606416 LOC606418 LOC606478 LOC606479

Chloroplast (3):
- LOC100193951 (Thiol-disulfide oxidoreductase LTO1)
- LOC100278360 (uncharacterized LOC100278360)
- LOC103647487 (uncharacterized LOC103647487)

Mitochondrion (3):
LOC100285749, LOC100281926, LOC100281449

Apoplast (1):
LOC606424

MapMan bin: Protein modification > cysteine disulfide formation
Identifier: 18.12
Parent bin: Protein modification
Child terms with annotated genes: Protein modification > cysteine disulfide formation > endoplasmic reticulum (17); Protein modification > cysteine disulfide formation > chloroplast (3); Protein modification > cysteine disulfide formation > mitochondrion (3); Protein modification > cysteine disulfide formation > apoplast (1)
